293424.17 (emmamglass/bacterialvaginosis_interactions): Riboflavin metabolism
Organism: uncultured Gardnerella sp.
4 reactions and 4 genes.
The model file names no subsystems; reactions are grouped by the subsystem or pathway that their identifiers have in BiGG, VMH, KEGG or MetaCyc, so a group may be only a fragment of its pathway.
Identifiers like clt:CM240_0372 are KEGG genes, often of other species, which seem to stand in for this genome's matching genes.

1. 5-amino-6-(5-phosphoribitylamino)uracil phosphatase, EC 3.1.3.-, 3.1.3.104
   5-Amino-6--5-phosphoribitylaminouracil + H2O → 4--1-D-Ribitylamino-5-aminouracil + Phosphate  (cytosol)
   Genes: clt:CM240_0372 or mkc:kam1_59

2. ATP:riboflavin 5'-phosphotransferase, EC 2.7.1.26
   Riboflavin + ATP ⇌ ADP + FMN  (cytosol)
   Genes: sbr:SY1_23010 or gva:HMPREF0424_0288

3. ATP:FMN adenylyltransferase, EC 2.7.7.2
   ATP + FMN → FAD + PPi  (cytosol)
   Genes: sbr:SY1_23010 or gva:HMPREF0424_0288

4. FAD nucleotidohydrolase, EC 3.6.1.18, 3.6.1.9
   FAD + H2O → FMN + AMP + 2 H+  (cytosol)